Leucodelphinidin biosynthesis

Organism: Setaria italica
Source: Plant Reactome R-SIT-1119322; GO: obsolete leucoanthocyanidin biosynthetic process (GO:0051557)

Inferred computationally, by protein orthology, from the curated rice pathway; names of forms and residue numbers follow that pathway's proteins.

Part of: Secondary metabolism

Steps (the source gives no order):

Reaction 1: eriodictyol+O2+alpha-ketoglutarate->dihydroquercetin+CO2+succinate
Equation: eriodictyol + O2 + 2OG → dihydroquercetin + CO2 + SUCCA
Location: cytosol
Catalyst: LOC101777126, flavanone 3-dioxygenase activity (EC 1.14.11.9)
Where:
  2OG = 2-oxoglutarate(2-)
  dihydroquercetin = (+)-taxifolin
  SUCCA = succinate(2-)

Reaction 2: dihydrokaempferol + NADPH + H+ + O2 -> dihydroquercetin + NADP+ + H2O
Equation: dihydrokaempferol + NADPH + H+ + O2 → dihydroquercetin + NADP+ + H2O
Location: cytosol
Catalyst: LOC101759053, flavonoid 3'-monooxygenase activity (EC 1.14.14.82)

Participating genes (2): LOC101759053, LOC101777126